Organism: Edaphosphingomonas laterariae. Proteins placed by automatic annotation (unreviewed entries).

Sub-pathway: 1-deoxy-D-xylulose 5-phosphate from D-glyceraldehyde 3-phosphate and pyruvate
Step 1 of 1: 1-deoxy-D-xylulose-5-phosphate synthase (EC 2.2.1.7). Genes: dxs (SAMN06295912_105161, A0A239E2L5)
  D-glyceraldehyde 3-phosphate + pyruvate + H(+) = 1-deoxy-D-xylulose 5-phosphate + CO2 [RHEA:12605]

Pathway: 1-deoxy-D-xylulose 5-phosphate biosynthesis (metabolic intermediate biosynthesis) in Edaphosphingomonas laterariae.
